Organism: Bacteroides graminisolvens DSM 19988 = JCM 15093. Proteins placed by automatic annotation (unreviewed entries).

Sub-pathway: alpha-ribazole from 5,6-dimethylbenzimidazole
Step 1 of 2: nicotinate-nucleotide--dimethylbenzimidazole phosphoribosyltransferase (EC 2.4.2.21). Genes: cobT (JCM15093_442, A0A069CYR2)
  5,6-dimethylbenzimidazole + nicotinate beta-D-ribonucleotide = alpha-ribazole 5'-phosphate + nicotinate + H(+) [RHEA:11196]

Pathway: alpha-ribazole biosynthesis (nucleoside biosynthesis) in Bacteroides graminisolvens DSM 19988 = JCM 15093.
